Photosystem II in Leptolyngbya boryana IAM M-101

Genome GCF_002142475.1 (Cyanobacteriota); 25 of 26 orthologous groups present.

- PsbA, Photosystem II reaction center D1, PsbA (COG5716): LBWT_RS05260 (WP_017290327.1, 360 aa), LBWT_RS06880 (WP_017289997.1, 360 aa), LBWT_RS11895 (WP_017287122.1, 351 aa), LBWT_RS16580 (WP_017288020.1, 360 aa)
- PsbB, Photosystem II reaction center chlorophyll a-binding protein CP47, PsbB (COG5717): LBWT_RS22920 (WP_017286594.1, 509 aa)
- PsbC, Photosystem II reaction center chlorophyll a-binding protein CP43, PsbC (COG5718): LBWT_RS11890 (WP_017288960.1, 460 aa)
- PsbE, Photosystem II cytochrome b559 alpha subunit, PsbE (COG5720): LBWT_RS06735 (WP_017290024.1, 86 aa)
- PsbF, Photosystem II cytochrome b559 beta chain, PsbF (COG5721): LBWT_RS06740 (WP_316429090.1, 45 aa)
- PsbH, Photosystem II reaction center 10 kDa phosphoprotein, PsbH (COG5722): LBWT_RS04190 (WP_017290543.1, 64 aa)
- PsbI, Photosystem II reaction center protein I, PsbI, oxygen-evolving center (COG5723): LBWT_RS15485 (WP_071596159.1, 38 aa)
- PsbJ, Photosystem II reaction center protein J, PsbJ (COG5724): LBWT_RS06750 (WP_071596184.1, 39 aa)
- PsbK, Photosystem II reaction center protein K, PsbK (COG5725): LBWT_RS11280 (WP_017289085.1, 45 aa)
- PsbL, Photosystem II reaction center protein L, PsbL (COG5726): LBWT_RS06745 (WP_071596238.1, 39 aa)
- PsbM, Photosystem II reaction center protein M, PsbM (COG5727): LBWT_RS22910 (WP_017286596.1, 37 aa)
- PsbN, Photosystem II reaction center protein N, PsbN (COG5728): LBWT_RS15510 (WP_017288250.1, 43 aa)
- PsbO, Photosystem II reaction center Mn-stabilizing protein, PsbO (COG5729): LBWT_RS22900 (WP_017286598.1, 275 aa)
- PsbP, Photosystem II reaction center protein P, PsbP (COG5730): LBWT_RS00570 (WP_017291288.1, 183 aa)
- PsbT, Photosystem II reaction center protein T, PsbT/Ycf8 (COG5731): LBWT_RS22925 (WP_017286593.1, 31 aa)
- PsbW, Photosystem II reaction center protein W, PsbW/Psb28/Ycf79 (COG5732): LBWT_RS17055 (WP_017287923.1, 111 aa)
- PsbX, Photosystem II reaction center protein X, PsbX (COG5733): LBWT_RS07465 (WP_017289875.1, 39 aa)
- PsbY, Photosystem II reaction center protein Y, PsbY (COG5734): LBWT_RS01770 (WP_017291042.1, 37 aa)
- PsbZ, Photosystem II reaction center protein Z, PsbZ/Ycf9 (COG5735): LBWT_RS02510 (WP_017290892.1, 62 aa)
- Psb27, Photosystem II reaction center 11 kD protein, Psb27 (COG5736): LBWT_RS20705 (WP_017287170.1, 131 aa)
- PsbU, Photosystem II 12 kDa extrinsic protein PsbU (COG5737): LBWT_RS09400 (WP_017289466.1, 135 aa), LBWT_RS13530 (WP_017288624.1, 75 aa)
- PsbV, Photosystem II cytochrome c550, PsbV (COG5738): LBWT_RS03360 (WP_017290710.1, 163 aa), LBWT_RS03365 (WP_017290709.1, 168 aa)
- PsbQ, Photosystem II oxygen-evolving enhancer PsbQ/CyanoQ (COG5739): LBWT_RS00820 (WP_017291231.1, 147 aa)
- THF1, Photosystem II biogenesis protein Psb29 (thylakoid formation protein THF1) (COG5740): LBWT_RS07790 (WP_026148835.1, 228 aa)
- Ycf12, Photosystem II subunit Psb30 (=Ycf12) (COG5741): LBWT_RS13035 (WP_017288728.1, 42 aa)
Not found in this genome: PsbD (COG5719)
